Pathway: beta-Lactam resistance - Staphylococcus simiae
KEGG pathway ssim01501
Organism: Staphylococcus simiae (Prokaryotes > Bacteria > Bacilli > Staphylococcus)
The steps and any description are KEGG's general ones. This genome's genes are matched to them by orthology.
Class: Human Diseases > Drug resistance: antimicrobial

The beta-lactam antibiotics are the most widely used group of antibiotics, which exert their effect by interfering with the structural crosslinking of peptidoglycans in bacterial cell walls. Over the past decades, a rapid increase in the number of beta-lactam-resistant clinical isolates is observed. Bacterial resistance to beta-lactam antibiotics can be achieved by any of the following strategies: producing inactivating enzymes called beta-lactamases, altering the beta-lactam targets of penicillin-binding proteins (PBPs), reducing transport of beta-lactams into the periplasmic space via changes in porins, and using the mechanisms for exclusion of beta-lactams by way of efflux pumps. Resistance may result from intrinsic properties of organisms, through gene mutations, and through plasmid- and transposon-specified genes.

## Interactions and regulation (reference wiring, genes placed by orthology)
- beta-Lactam antibiotics inhibits ftsI_1, ponA, ftsI_2 and bmrA.
- beta-Lactam antibiotics indirectly activates oppA group (oppA, oppB, oppC, oppD, oppF_2).

## Genes
- oppA (SAMEA4384339_0841): Oligopeptide ABC transporter, periplasmic oligopeptide-binding protein oppA [K15580]
- oppB (SAMEA4384339_0837): peptide ABC transporter permease [K15581]
- oppC (SAMEA4384339_0838): Oligopeptide transport system permease protein oppC [K15582]
- oppD (SAMEA4384339_0839): Oligopeptide transport ATP-binding protein oppD [K15583]
- oppF_2 (SAMEA4384339_0840): Oligopeptide transport ATP-binding protein oppF [K10823]
- bmrA (SAMEA4384339_0585): ABC transporter permease/ATP-binding protein [K18104; EC 7.6.2.2]
- ftsI_1 (SAMEA4384339_1069): Cell division protein FtsI (Peptidoglycan synthetase) [K12552; EC 3.4.-.-]
- ftsI_2 (SAMEA4384339_1443): Cell division protein FtsI [Peptidoglycan synthetase] / Transpeptidase, Penicillin binding protein transpeptidase domain, Penicillin-binding protein 3 [K12553; EC 3.4.-.-]
- ponA (SAMEA4384339_1347): penicillin-binding protein 2 [K05366; EC 2.4.99.28, 3.4.16.4]
